Pathway: Styrene degradation - Bradyrhizobium roseum
KEGG pathway bros00643
Organism: Bradyrhizobium roseum (Prokaryotes > Bacteria > Alphaproteobacteria > Bradyrhizobium)
Derived from the reference map by orthology, which does not show that the pathway is active here.
Only part of this genome's gene assignments is listed here.
Class: Metabolism > Xenobiotics biodegradation and metabolism

## Reactions
* Homogentisate => 4-Maleylacetoacetate. Homogentisate + Oxygen <=> 4-Maleylacetoacetate (R02519, EC 1.13.11.5). Catalysed by homogentisate 1,2-dioxygenase: hmgA (QUH67_02470).
* 4-Maleylacetoacetate <=> 4-Fumarylacetoacetate (R03181, EC 5.2.1.2). Catalysed by maleylacetoacetate isomerase: maiA (QUH67_04380), maiA (QUH67_33055).
* 4-Fumarylacetoacetate => Fumarate + Acetoacetate. Acetoacetate + Fumarate <=> 4-Fumarylacetoacetate + H2O (R01364, EC 3.7.1.2). Catalysed by fumarylacetoacetase: fahA (QUH67_02475).
* Acrylonitrile => Acrylamide. Acrylamide <=> Acrylonitrile + H2O (R05379, EC 4.2.1.84). Catalysed by nitrile hydratase subunit alpha: nthA (QUH67_18160); nitrile hydratase subunit beta: nthB (QUH67_18165).
* Acrylamide => Acrylic acid. Acrylic acid + Ammonia <=> Acrylamide + H2O (R05551, EC 3.5.1.4). Catalysed by amidase: QUH67_03145, QUH67_07030, QUH67_08135, QUH67_22215, QUH67_22365, QUH67_23270, QUH67_23310, QUH67_23625, QUH67_26245, QUH67_27335, QUH67_31970, QUH67_32370.
* Styrene => (S)-2-Phenyloxirane. Styrene + FADH2 + Oxygen <=> (S)-2-Phenyloxirane + FAD + H2O (R05488, EC 1.14.14.11). Catalysed by styrene monooxygenase reductase component: QUH67_05845.
* Phenylacetonitrile => 2-Phenylacetamide. Phenylacetonitrile + H2O <=> 2-Phenylacetamide (R07854, EC 4.2.1.84). Catalysed by nitrile hydratase subunit alpha: nthA; nitrile hydratase subunit beta: nthB.
* 2-Phenylacetamide => Phenylacetic acid. 2-Phenylacetamide + H2O <=> Phenylacetic acid + Ammonia (R02540, EC 3.5.1.4). Catalysed by amidase: QUH67_03145, QUH67_07030, QUH67_08135, QUH67_22215, QUH67_22365, QUH67_23270, QUH67_23310, QUH67_23625, QUH67_26245, QUH67_27335, QUH67_31970, QUH67_32370.
